Riboflavin biosynthesis in Ferrimonas sediminicola

Class: Cofactor biosynthesis. Proteins placed by automatic annotation (unreviewed entries).

Sub-pathway: 2-hydroxy-3-oxobutyl phosphate from D-ribulose 5-phosphate
Step 1 of 1: 3,4-dihydroxy-2-butanone-4-phosphate synthase (EC 4.1.99.12). Genes: ribB (FCL40_13035, A0A4U1BE79), ribB (FCL40_07810, A0A4U1BEF8)
  D-ribulose 5-phosphate = (2S)-2-hydroxy-3-oxobutyl phosphate + formate + H(+) [RHEA:18457]

Sub-pathway: 5-amino-6-(D-ribitylamino)uracil from GTP
Step 1 of 4: GTP cyclohydrolase II (EC 3.5.4.25). Genes: ribA (FCL40_07125, A0A4U1BIP4)
  GTP + 4 H2O = 2,5-diamino-6-hydroxy-4-(5-phosphoribosylamino)-pyrimidine + formate + 2 phosphate + 3 H(+) [RHEA:23704]
Step 2 of 4: diaminohydroxyphosphoribosylaminopyrimidine deaminase (EC 3.5.4.26); 5-amino-6-(5-phosphoribosylamino)uracil reductase (EC 1.1.1.193). Genes: ribD (FCL40_07820, A0A4U1BEY7)
  2,5-diamino-6-hydroxy-4-(5-phosphoribosylamino)-pyrimidine + H2O + H(+) = 5-amino-6-(5-phospho-D-ribosylamino)uracil + NH4(+) [RHEA:21868]
  5-amino-6-(5-phospho-D-ribitylamino)uracil + NADP(+) = 5-amino-6-(5-phospho-D-ribosylamino)uracil + NADPH + H(+) [RHEA:17845]

Sub-pathway: riboflavin from 2-hydroxy-3-oxobutyl phosphate and 5-amino-6-(D-ribitylamino)uracil
Step 1 of 2: 6,7-dimethyl-8-ribityllumazine synthase (EC 2.5.1.78). Genes: ribE (FCL40_07805, A0A4V5NV64)
  (2S)-2-hydroxy-3-oxobutyl phosphate + 5-amino-6-(D-ribitylamino)uracil = 6,7-dimethyl-8-(1-D-ribityl)lumazine + phosphate + 2 H2O + H(+) [RHEA:26152]
